dapdiamides biosynthesis in Laminaria digitata
Subsystem of phaeogem Laminaria digitata MALE, a genome-scale metabolic model of Laminaria digitata. It holds 4 reactions and 2 genes.

- N-3-fumaramoyl-L-2,3-diaminopropanoate + L-valine + ATP → dapdiamide A + phosphate + ADP + H+ in the cytosol. RXN-16291, encoded by (L_digitata_M_contig262_9_1) or (L_digitata_M_contig98447_1_1).
- N-3-fumaramoyl-L-2,3-diaminopropanoate + L-isoleucine + ATP → dapdiamide B + ADP + phosphate + H+ in the cytosol. RXN-16292, encoded by (L_digitata_M_contig98447_1_1) or (L_digitata_M_contig262_9_1).
- N-3-fumaramoyl-L-2,3-diaminopropanoate + L-leucine + ATP → dapdiamide C + phosphate + ADP + H+ in the cytosol. RXN-16293, encoded by (L_digitata_M_contig262_9_1) or (L_digitata_M_contig98447_1_1).
- N-3-(R,R)-epoxysuccinamoyl-(S)-2,3-diaminopropanoate + L-valine + ATP → N-(R,R)-3-epoxysuccinamoyl-(S)-2,3-diaminopropanoyl-L-valine + ADP + phosphate + H+ in the cytosol. RXN-16991, encoded by (L_digitata_M_contig98447_1_1) or (L_digitata_M_contig262_9_1).

Genes: L_digitata_M_contig262_9_1, L_digitata_M_contig98447_1_1